Organism: Oryza alta
Source: MapMan bin assignment (PLAZA 5.0)

Genes assigned to this bin (2):
- GWHGAZTO029885
- GWHGAZTO079571

MapMan bin: Photosynthesis > photophosphorylation > photosystem II > LHC-II complex > component LHCb6
Identifier: 1.1.1.1.4
Parent bin: Photosynthesis > photophosphorylation > photosystem II > LHC-II complex
